Pentose phosphate pathway in Helicobacter typhlonius

Class: Carbohydrate degradation. Proteins placed by automatic annotation (unreviewed entries).

Sub-pathway: D-glyceraldehyde 3-phosphate and beta-D-fructose 6-phosphate from D-ribose 5-phosphate and D-xylulose 5-phosphate (non-oxidative stage)
Step 2 of 3: transaldolase (EC 2.2.1.2). Genes: tal (LS75_004200, A0A099UD40)
  D-sedoheptulose 7-phosphate + D-glyceraldehyde 3-phosphate = D-erythrose 4-phosphate + beta-D-fructose 6-phosphate [RHEA:17053]
